MapMan bin: Chromatin organisation > DNA methylation > RNA-independent DNA methylation > BRAT1-BRP1 anti-silencing regulator complex
Species: Zea mays
Database: MapMan bin assignment (PLAZA 5.0)
Identifier: 12.5.2.6
Parent bin: Chromatin organisation > DNA methylation > RNA-independent DNA methylation
Child terms with annotated genes: Chromatin organisation > DNA methylation > RNA-independent DNA methylation > BRAT1-BRP1 anti-silencing regulator complex > component BRAT1 (1); Chromatin organisation > DNA methylation > RNA-independent DNA methylation > BRAT1-BRP1 anti-silencing regulator complex > component BRP1 (1)

Chromatin organisation > DNA methylation > RNA-independent DNA methylation > BRAT1-BRP1 anti-silencing regulator complex > component BRAT1 (1):
- LOC541979 (bromodomain protein 103)

Chromatin organisation > DNA methylation > RNA-independent DNA methylation > BRAT1-BRP1 anti-silencing regulator complex > component BRP1 (1):
LOC103652548
